Organism: Oropetium thomaeum
Source: PlantRegMap
Method: promoter motif matches that lie in conserved elements or pass the FunTFBS conservation filter

Targets with a functional binding site (FunTFBS) (26):
Oropetium_20150105_19149, Oropetium_20150105_01604, Oropetium_20150105_13838, Oropetium_20150105_05465, Oropetium_20150105_03094, Oropetium_20150105_07765, Oropetium_20150105_18845, Oropetium_20150105_02942, Oropetium_20150105_14485, Oropetium_20150105_09903, Oropetium_20150105_06138, Oropetium_20150105_05635, Oropetium_20150105_05139, Oropetium_20150105_16393, Oropetium_20150105_05466, Oropetium_20150105_25880, Oropetium_20150105_08786, Oropetium_20150105_02534, Oropetium_20150105_26031, Oropetium_20150105_03964, Oropetium_20150105_02031, Oropetium_20150105_13941, Oropetium_20150105_19689, Oropetium_20150105_07766, Oropetium_20150105_06572,
Oropetium_20150105_16679

Targets with a motif in a conserved element (68):
Oropetium_20150105_06431, Oropetium_20150105_00823, Oropetium_20150105_00760, Oropetium_20150105_09353, Oropetium_20150105_24269, Oropetium_20150105_25084, Oropetium_20150105_09003, Oropetium_20150105_07448, Oropetium_20150105_20720, Oropetium_20150105_05322, Oropetium_20150105_09645, Oropetium_20150105_18681, Oropetium_20150105_27785, Oropetium_20150105_13009, Oropetium_20150105_01010, Oropetium_20150105_10235, Oropetium_20150105_15900, Oropetium_20150105_03393, Oropetium_20150105_01234, Oropetium_20150105_07147, Oropetium_20150105_04115, Oropetium_20150105_13890, Oropetium_20150105_08151, Oropetium_20150105_10887, Oropetium_20150105_04870,
Oropetium_20150105_23729, Oropetium_20150105_17615, Oropetium_20150105_02337, Oropetium_20150105_05625, Oropetium_20150105_16694, Oropetium_20150105_16500, Oropetium_20150105_22236, Oropetium_20150105_05691, Oropetium_20150105_19267, Oropetium_20150105_00540, Oropetium_20150105_00056, Oropetium_20150105_25705, Oropetium_20150105_15655, Oropetium_20150105_14277, Oropetium_20150105_15395, Oropetium_20150105_26009, Oropetium_20150105_10068, Oropetium_20150105_26369, Oropetium_20150105_21096, Oropetium_20150105_13390, Oropetium_20150105_27037, Oropetium_20150105_13552, Oropetium_20150105_03187, Oropetium_20150105_24621, Oropetium_20150105_16428,
Oropetium_20150105_22728, Oropetium_20150105_07748, Oropetium_20150105_25122, Oropetium_20150105_01011, Oropetium_20150105_27175, Oropetium_20150105_23624, Oropetium_20150105_10690, Oropetium_20150105_05770, Oropetium_20150105_00132, Oropetium_20150105_16972, Oropetium_20150105_02749, Oropetium_20150105_15483, Oropetium_20150105_27971, Oropetium_20150105_27805, Oropetium_20150105_24374, Oropetium_20150105_14708, Oropetium_20150105_19435, Oropetium_20150105_21098

Regulon: Oropetium_20150105_18212 targets
